Organism: Paucilactobacillus nenjiangensis. Proteins placed by automatic annotation (unreviewed entries).

Sub-pathway: S-methyl-5-thio-alpha-D-ribose 1-phosphate from S-methyl-5'-thioadenosine (hydrolase route)
Step 1 of 2: adenosylhomocysteine nucleosidase (EC 3.2.2.9). Genes: F0161_07645 (A0A5P1X2K3)
  5'-deoxyadenosine + H2O = 5-deoxy-D-ribose + adenine [RHEA:29859]

Pathway: L-methionine biosynthesis via salvage pathway (amino-acid biosynthesis) in Paucilactobacillus nenjiangensis.
